Pathway: Growth hormone synthesis, secretion and action - Dasypus novemcinctus (nine-banded armadillo)
KEGG pathway dnm04935
Organism: Dasypus novemcinctus (nine-banded armadillo) (Eukaryotes > Animals > Mammals > other Eutheria)
The steps and any description are KEGG's general ones. This genome's genes are matched to them by orthology.
Class: Organismal Systems > Endocrine system

Growth hormone (GH) is a peptide hormone secreted from the anterior pituitary and plays a critical role in cell growth, development, and metabolism throughout the body. GH secretion occurs episodically and is primarily under the control of two hypothalamic neuroendocrine hormones: GH-releasing hormone (GHRH), which stimulates GH secretion, and somatostatin, which inhibits GH secretion. GHRH interacts with a G protein-coupled receptor (GHRHR) in somatotroph cells to activate the cAMP signaling pathway, which leads to increased GH mRNA transcription and release. Once released into the circulation, GH binds to cell-surface GHR in target tissues such as liver, muscle, bone, and adipose tissue. Binding leads to activation of JAK2 that in turn triggers an array of signaling cascade including Raf-MEK-ERK, PI3K-Akt, and STAT5. ERK, Akt, and STAT5 all promote growth via the synthesis and secretion of IGF-1.

Interactions and regulation (reference wiring, genes placed by orthology):
- GHRH activates GHRHR.
- GHRHR activates 101428152 [GNAS].
- 101428152 [GNAS] activates ADCY1 group (ADCY1, ADCY3, ADCY4, ADCY5, ADCY6, ADCY7, ADCY8, ADCY9, ADCY10, 101416433 [ADCY10]).
- ADCY1 group activates 3',5'-Cyclic AMP.
- 3',5'-Cyclic AMP activates PRKACB/PRKACA/101413809 [PKA].
- PRKACB/PRKACA/101413809 [PKA] activates CREB1 group (CREB1, ATF2, ATF4, CREB3, CREB3L1, CREB3L3, CREB3L2, CREB3L4, CREB5, ATF6B, 101410879 [ATF4]) by phosphorylation.
- PRKACB/PRKACA/101413809 [PKA] indirectly activates CACNA1S group (CACNA1S, CACNA1C, CACNA1D, CACNA1F).
- CREB1 group induces expression of POU1F1 and FOS.
- FOS induces expression of 101417411 [GH].
- POU1F1 induces expression of 101417411 [GH].
- SST activates SSTR1 group (SSTR1, SSTR2, SSTR3, SSTR5).
- SSTR1 group activates GNAI2/GNAI3/GNAI1.
- GNAI2/GNAI3/GNAI1 inhibits ADCY1 group.
- GHRL activates GHSR.
- GHSR activates GNA11/101411610 [GNAQ].
- GHSR binds MRAP2.
- GNA11/101411610 [GNAQ] activates PLCB3 group (PLCB3, PLCB4, PLCB1, PLCB2).
- PLCB3 group activates Diacylglycerol and D-myo-Inositol 1,4,5-trisphosphate.
- Diacylglycerol activates PRKCA/PRKCB/PRKCG.
- D-myo-Inositol 1,4,5-trisphosphate activates ITPR1/ITPR2/ITPR3.
- Calcium cation activates PRKCA/PRKCB/PRKCG.
- PRKCA/PRKCB/PRKCG activates CACNA1S group.
- 101417411 [GH] activates GHR.
- GHR activates JAK2.
- JAK2 activates PLCG1/PLCG2, SHC1 group (SHC1, SHC2, SHC3, SHC4), STAT1 group (STAT1, STAT3, STAT5A, STAT5B), IRS1/IRS2/IRS4 and PTK2.
- PLCG1/PLCG2 activates Diacylglycerol and D-myo-Inositol 1,4,5-trisphosphate.
- SHC1 group activates GRB2.
- GRB2 activates SOS2.
- SOS2 activates HRAS group (HRAS, KRAS, NRAS, 101414240 [NRAS]).
- HRAS group activates RAF1.
- RAF1 activates MAP2K1/MAP2K2 by phosphorylation.
- MAP2K1/MAP2K2 activates MAPK1/MAPK3 by phosphorylation.
- MAPK1/MAPK3 induces expression of IGF1, JUNB, SOCS1/SOCS3/101439874 [SOCS2], IGFALS, FOS and IGFBP3.
- IRS1/IRS2/IRS4 activates PIK3R3 group (PIK3R3, PIK3R2, PIK3R1, PIK3CB, PIK3CD, PIK3CA).
- PIK3R3 group activates AKT2/AKT3/AKT1.
- AKT2/AKT3/AKT1 inhibits GSK3B.
- AKT2/AKT3/AKT1 indirectly activates MTOR.
- MTOR induces expression of IGF1, JUNB, SOCS1/SOCS3/101439874 [SOCS2], IGFALS, FOS and IGFBP3.
- GSK3B represses expression of IGF1, JUNB, SOCS1/SOCS3/101439874 [SOCS2], IGFALS, FOS and IGFBP3.
- STAT1 group induces expression of IGF1, JUNB, SOCS1/SOCS3/101439874 [SOCS2], IGFALS, FOS and IGFBP3.
- PTK2 activates BCAR1 and CRK/CRKL.
- CRK/CRKL activates MAP3K1.
- MAP3K1 activates MAP2K4/MAP2K6 by phosphorylation.
- MAP2K4/MAP2K6 activates MAPK10/MAPK8/MAPK9 and MAPK12 group (MAPK12, MAPK11, MAPK14, MAPK13) by phosphorylation.
- BCAR1 activates MAP3K1.

Genes:
- PIK3CB (101426945): phosphatidylinositol 4,5-bisphosphate 3-kinase catalytic subunit beta isoform [K00922; EC 2.7.1.153]
- PIK3CD (101443761): phosphatidylinositol 4,5-bisphosphate 3-kinase catalytic subunit delta isoform isoform X1 [K00922; EC 2.7.1.153]
- PIK3CA (101444276): phosphatidylinositol 4,5-bisphosphate 3-kinase catalytic subunit alpha isoform [K00922; EC 2.7.1.153]
- PLCG1 (101411498): 1-phosphatidylinositol 4,5-bisphosphate phosphodiesterase gamma-1 [K01116; EC 3.1.4.11]
- PIK3R3 (101423744): phosphatidylinositol 3-kinase regulatory subunit gamma [K02649]
- PIK3R2 (101433347): phosphatidylinositol 3-kinase regulatory subunit beta [K02649]
- PIK3R1 (101435351): phosphatidylinositol 3-kinase regulatory subunit alpha isoform X1 [K02649]
- PRKCA (101447838): protein kinase C alpha type isoform X1 [K02677; EC 2.7.11.13]
- HRAS (101419480): GTPase HRas isoform X1 [K02833]
- GSK3B (101417330): glycogen synthase kinase-3 beta isoform X1 [K03083; EC 2.7.11.26]
- SOS2 (101433544): son of sevenless homolog 2 [K03099]
- SSTR1 (101439804): somatostatin receptor type 1 isoform X1 [K04217]
- SSTR2 (101439891): somatostatin receptor type 2 [K04218]
- SSTR3 (101441625): somatostatin receptor 3 [K04219]
- SSTR5 (101429462): somatostatin receptor type 5 [K04221]
- GHSR (101435045): growth hormone secretagogue receptor type 1 [K04284]
- 101413809: cAMP-dependent protein kinase type 2 [K04345; EC 2.7.11.11]
- PRKACB (101423692): LOW QUALITY PROTEIN: cAMP-dependent protein kinase catalytic subunit beta [K04345; EC 2.7.11.11]
- PRKACA (101445596): uncharacterized protein LOC101445596 [K04345; EC 2.7.11.11]
- GRB2 (101422156): growth factor receptor-bound protein 2 [K04364]
- RAF1 (101421211): RAF proto-oncogene serine/threonine-protein kinase isoform X1 [K04366; EC 2.7.11.1]
- MAP2K1 (101435268): dual specificity mitogen-activated protein kinase kinase 1 isoform X1 [K04368; EC 2.7.12.2]
- MAP2K2 (101420546): mitogen-activated protein kinase kinase 2 [K04369; EC 2.7.12.2]
- MAPK1 (101430570): mitogen-activated protein kinase 1 [K04371; EC 2.7.11.24]
- MAPK3 (101435742): mitogen-activated protein kinase 3 [K04371; EC 2.7.11.24]
- 101410879: cyclic AMP-dependent transcription factor ATF-4-like [K04374]
- ATF4 (101410933): cyclic AMP-dependent transcription factor ATF-4 [K04374]
- FOS (101431782): proto-oncogene c-Fos [K04379]
- MAP3K1 (101446968): mitogen-activated protein kinase kinase kinase 1 isoform X1 [K04416; EC 2.7.11.25]
- MAP2K4 (101415898): dual specificity mitogen-activated protein kinase kinase 4 isoform X1 [K04430; EC 2.7.12.2]
- MAP2K6 (101431376): dual specificity mitogen-activated protein kinase kinase 6 [K04433; EC 2.7.12.2]
- CRK (101424990): adapter molecule crk isoform X1 [K04438]
- CRKL (101434926): crk-like protein isoform X1 [K04438]
- MAPK10 (101416102): mitogen-activated protein kinase 10 isoform X1 [K04440; EC 2.7.11.24]
- MAPK8 (101421932): mitogen-activated protein kinase 8 isoform X1 [K04440; EC 2.7.11.24]
- MAPK9 (101423710): mitogen-activated protein kinase 9 [K04440; EC 2.7.11.24]
- MAPK12 (101415496): mitogen-activated protein kinase 12 isoform X2 [K04441; EC 2.7.11.24]
- MAPK11 (101416217): mitogen-activated protein kinase 11 isoform X1 [K04441; EC 2.7.11.24]
- MAPK14 (101425795): mitogen-activated protein kinase 14 isoform X1 [K04441; EC 2.7.11.24]
- MAPK13 (101426841): mitogen-activated protein kinase 13 isoform X2 [K04441; EC 2.7.11.24]
- JAK2 (101416389): tyrosine-protein kinase JAK2 [K04447; EC 2.7.10.2]
- ATF2 (101414225): cyclic AMP-dependent transcription factor ATF-2 isoform X1 [K04450]
- AKT2 (101419022): RAC-beta serine/threonine-protein kinase isoform X1 [K04456; EC 2.7.11.1]
- AKT3 (101428799): RAC-gamma serine/threonine-protein kinase isoform X1 [K04456; EC 2.7.11.1]
- AKT1 (101445813): RAC-alpha serine/threonine-protein kinase [K04456; EC 2.7.11.1]
- CREBBP (101419186): LOW QUALITY PROTEIN: CREB-binding protein [K04498; EC 2.3.1.48]
- EP300 (101443141): LOW QUALITY PROTEIN: histone acetyltransferase p300 [K04498; EC 2.3.1.48]
- GHRHR (101413721): growth hormone releasing hormone receptor [K04584]
- GNAI2 (101426647): guanine nucleotide-binding protein G(i) subunit alpha-2 isoform X1 [K04630]
- GNAI3 (101441349): guanine nucleotide-binding protein G(k) subunit alpha [K04630]
- GNAI1 (101447951): guanine nucleotide-binding protein G(i) subunit alpha-1 isoform X2 [K04630]
- 101428152: guanine nucleotide-binding protein G(s) subunit alpha [K04632]
- 101411610: guanine nucleotide-binding protein G(q) subunit alpha [K04634]
- GNA11 (111765858): guanine nucleotide-binding protein G(q) subunit alpha [K04634]
- STAT3 (101444225): signal transducer and activator of transcription 3 isoform X1 [K04692]
- SOCS1 (101419050): suppressor of cytokine signaling 1 [K04694]
- 101439874: suppressor of cytokine signaling 2 [K04695]
- SOCS3 (101441447): suppressor of cytokine signaling 3 [K04696]
- CACNA1C (101431301): voltage-dependent L-type calcium channel subunit alpha-1C isoform X9 [K04850]
- CACNA1D (101418484): LOW QUALITY PROTEIN: voltage-dependent L-type calcium channel subunit alpha-1D [K04851]
- CACNA1F (101421427): LOW QUALITY PROTEIN: voltage-dependent L-type calcium channel subunit alpha-1F [K04853]
- CACNA1S (101431251): voltage-dependent L-type calcium channel subunit alpha-1S isoform X1 [K04857]
- ITPR1 (101429543): inositol 1,4,5-trisphosphate receptor type 1 [K04958]
- ITPR2 (101423325): inositol 1,4,5-trisphosphate receptor type 2 [K04959]
- ITPR3 (101425999): inositol 1,4,5-trisphosphate receptor type 3 [K04960]
- GHR (101416890): growth hormone receptor isoform X1 [K05080]
- SST (101438981): somatostatin [K05237]
- GHRL (101431334): appetite-regulating hormone [K05254]
- GHRH (101416904): growth hormone-releasing hormone [K05260]
- 101417411: growth hormone [K05438]
- IGF1 (101440893): insulin-like growth factor I isoform X1 [K05459]
- PTK2 (101420176): focal adhesion kinase 1 isoform X1 [K05725; EC 2.7.10.2]
- BCAR1 (101444214): breast cancer anti-estrogen resistance protein 1 isoform X1 [K05726]
- PLCB3 (101413654): 1-phosphatidylinositol 4,5-bisphosphate phosphodiesterase beta-3 isoform X2 [K05858; EC 3.1.4.11]
- PLCB4 (101419878): LOW QUALITY PROTEIN: 1-phosphatidylinositol 4,5-bisphosphate phosphodiesterase beta-4 [K05858; EC 3.1.4.11]
- PLCB1 (101420315): 1-phosphatidylinositol 4,5-bisphosphate phosphodiesterase beta-1 isoform X1 [K05858; EC 3.1.4.11]
- PLCB2 (101427179): 1-phosphatidylinositol 4,5-bisphosphate phosphodiesterase beta-2 isoform X2 [K05858; EC 3.1.4.11]
- PLCG2 (101428386): LOW QUALITY PROTEIN: 1-phosphatidylinositol 4,5-bisphosphate phosphodiesterase gamma-2 [K05859; EC 3.1.4.11]
- CREB1 (101434860): cyclic AMP-responsive element-binding protein 1 [K05870]
- SHC1 (101438260): SHC-transforming protein 1 [K06279]
- IRS2 (101425165): LOW QUALITY PROTEIN: insulin receptor substrate 2 [K07187]
- MTOR (101434069): LOW QUALITY PROTEIN: serine/threonine-protein kinase mTOR [K07203; EC 2.7.11.1]
- KRAS (101412233): GTPase KRas isoform X4 [K07827]
- 101414240: LOW QUALITY PROTEIN: GTPase NRas-like [K07828]
- NRAS (101430817): GTPase NRas [K07828]
- ADCY1 (101411559): adenylate cyclase type 1 [K08041; EC 4.6.1.1]
- ADCY3 (101411573): adenylate cyclase type 3 [K08043; EC 4.6.1.1]
- ADCY4 (101419332): adenylate cyclase type 4 [K08044; EC 4.6.1.1]
- ADCY5 (101417345): adenylate cyclase type 5 [K08045; EC 4.6.1.1]
- ADCY6 (101442950): adenylate cyclase type 6 [K08046; EC 4.6.1.1]
- ADCY7 (101427927): LOW QUALITY PROTEIN: adenylate cyclase type 7 [K08047; EC 4.6.1.1]
- ADCY8 (101422732): adenylate cyclase 8 [K08048; EC 4.6.1.1]
- ADCY9 (101442901): adenylate cyclase type 9 [K08049; EC 4.6.1.1]
- JUNB (101430214): transcription factor jun-B [K09028]
- CREB5 (101426399): cyclic AMP-responsive element-binding protein 5 isoform X1 [K09047]
- CREB3 (101411890): cyclic AMP-responsive element-binding protein 3 [K09048]
- CREB3L1 (101414637): cyclic AMP-responsive element-binding protein 3-like protein 1 [K09048]
- CREB3L3 (101424631): LOW QUALITY PROTEIN: cyclic AMP-responsive element-binding protein 3-like protein 3 [K09048]
- CREB3L2 (101435604): cyclic AMP-responsive element-binding protein 3-like protein 2 isoform X1 [K09048]
- CREB3L4 (101442310): cyclic AMP-responsive element-binding protein 3-like protein 4 isoform X1 [K09048]
- ATF6B (101425452): cyclic AMP-dependent transcription factor ATF-6 beta [K09049]
- POU1F1 (101440915): pituitary-specific positive transcription factor 1 isoform X1 [K09363]
- IGFBP3 (101412435): insulin-like growth factor-binding protein 3 [K10138]
- STAT1 (101436399): signal transducer and activator of transcription 1-alpha/beta [K11220]
- STAT5A (101443775): signal transducer and activator of transcription 5A isoform X2 [K11223]
- STAT5B (101419007): signal transducer and activator of transcription 5B [K11224]
- 101416433: adenylate cyclase 10 [K11265; EC 4.6.1.1]
- ADCY10 (101421718): adenylate cyclase type 10 [K11265; EC 4.6.1.1]
- IRS1 (101437367): insulin receptor substrate 1 [K16172]
- IGFALS (101417280): insulin-like growth factor-binding protein complex acid labile subunit [K17256]
- IRS4 (101416233): insulin receptor substrate 4 [K17446]
- SHC2 (101447321): SHC-transforming protein 2 [K17447]
- SHC3 (101417480): LOW QUALITY PROTEIN: SHC-transforming protein 3 [K17448]
- SHC4 (101422617): SHC-transforming protein 4 [K17449]
- PRKCB (101421680): protein kinase C beta type isoform X1 [K19662; EC 2.7.11.13]
- PRKCG (101447351): protein kinase C gamma type isoform X1 [K19663; EC 2.7.11.13]
- MRAP2 (101438726): melanocortin-2 receptor accessory protein 2 [K25968]
